Organism: Calamus simplicifolius
Source: MapMan bin assignment (PLAZA 5.0)

Genes assigned to this bin (1):
- CALSI_Maker00002908

MapMan bin: Protein translocation > peroxisome > importomer translocation system > receptor export system > Pex1-Pex6 subcomplex > component Pex6
Identifier: 23.4.1.5.1.2
Parent bin: Protein translocation > peroxisome > importomer translocation system > receptor export system > Pex1-Pex6 subcomplex
